Organism: Sequoiadendron giganteum
Source: MapMan bin assignment (PLAZA 5.0)

Genes assigned to this bin (1):
- SEGI_23500

MapMan bin: Cell cycle organisation > organelle division > plastid division > FtsZ prokaryotic-tubulin filaments > component FtsZ1
Identifier: 13.6.1.1.1
Parent bin: Cell cycle organisation > organelle division > plastid division > FtsZ prokaryotic-tubulin filaments
